A KEGG organism pathway
Organism: Brucella melitensis bv. 1 16M (Prokaryotes > Bacteria > Alphaproteobacteria > Brucella)
Derived from the reference map by orthology, which does not show that the pathway is active here.

[Reactions]
L-Glutamate => L-Glutamyl 5-phosphate. ATP + L-Glutamate <=> ADP + L-Glutamyl 5-phosphate (R00239, EC 2.7.2.11). Catalysed by glutamate 5-kinase: BMEI0207.
L-Glutamyl 5-phosphate => L-Glutamate 5-semialdehyde. L-Glutamate 5-semialdehyde + Orthophosphate + NADP+ <=> L-Glutamyl 5-phosphate + NADPH + H+ (R03313, EC 1.2.1.41). Catalysed by glutamate-5-semialdehyde dehydrogenase: BMEI0208.

This pathway is Carbapenem biosynthesis - Brucella melitensis bv. 1 16M.
KEGG pathway bme00332
Class: Metabolism > Biosynthesis of other secondary metabolites
